Aminoacyl-tRNA synthetases in Kangiella koreensis DSM 16069

Genome GCF_000024085.1 (Gammaproteobacteria); 20 of 26 orthologous groups present.

- AlaS, Alanyl-tRNA synthetase (COG0013; EC 6.1.1.7): KKOR_RS07185 (WP_143715051.1, 877 aa)
- AsnS, Aspartyl/asparaginyl-tRNA synthetase (COG0017; EC 6.1.1.22): KKOR_RS07775 (WP_012801477.1, 465 aa)
- ArgS, Arginyl-tRNA synthetase (COG0018; EC 6.1.1.19): KKOR_RS06835 (WP_012801297.1, 588 aa)
- AspS, Aspartyl-tRNA synthetase (COG0173; EC 6.1.1.12): KKOR_RS09370 (WP_015780883.1, 590 aa)
- CysS, Cysteinyl-tRNA synthetase (COG0215; EC 6.1.1.16): KKOR_RS09890 (WP_015780980.1, 465 aa)
- GlyS, Glycyl-tRNA synthetase beta subunit (COG0751; EC 6.1.1.14): KKOR_RS12750 (WP_015781552.1, 690 aa)
- GlyQ, Glycyl-tRNA synthetase alpha subunit (COG0752; EC 6.1.1.14): KKOR_RS12745 (WP_015781551.1, 308 aa)
- HisS, Histidyl-tRNA synthetase (COG0124; EC 6.1.1.21): KKOR_RS09225 (WP_015780854.1, 423 aa)
- IleS, Isoleucyl-tRNA synthetase (COG0060; EC 6.1.1.5): KKOR_RS08345 (WP_015780682.1, 938 aa)
- LeuS, Leucyl-tRNA synthetase (COG0495; EC 6.1.1.4): KKOR_RS01590 (WP_012800259.1, 881 aa)
- LysU, Lysyl-tRNA synthetase (class II) (COG1190; EC 6.1.1.6): KKOR_RS03710 (WP_012800673.1, 499 aa)
- MetG, Methionyl-tRNA synthetase (COG0143; EC 6.1.1.10): KKOR_RS08485 (WP_015780710.1, 674 aa)
- PheS, Phenylalanyl-tRNA synthetase alpha subunit (COG0016; EC 6.1.1.20): KKOR_RS08590 (WP_015780729.1, 348 aa)
- PheT, Phenylalanyl-tRNA synthetase beta subunit (COG0072; EC 6.1.1.20): KKOR_RS08585 (WP_015780728.1, 792 aa)
- ProS, Prolyl-tRNA synthetase (COG0442; EC 6.1.1.15): KKOR_RS09400 (WP_015780889.1, 571 aa)
- SerS, Seryl-tRNA synthetase (COG0172; EC 6.1.1.11): KKOR_RS05660 (WP_012801056.1, 422 aa)
- TrpS, Tryptophanyl-tRNA synthetase (COG0180; EC 6.1.1.2): KKOR_RS04405 (WP_222831903.1, 405 aa)
- TyrS, Tyrosyl-tRNA synthetase (COG0162; EC 6.1.1.1): KKOR_RS02035 (WP_012800348.1, 398 aa)
- ThrS, Threonyl-tRNA synthetase (COG0441; EC 6.1.1.3): KKOR_RS08610 (WP_015780733.1, 639 aa)
- ValS, Valyl-tRNA synthetase (COG0525; EC 6.1.1.9): KKOR_RS09165 (WP_015780842.1, 923 aa)
Not found in this genome: GatA (COG0154), GatB (COG0064), GatC (COG0721), GRS1 (COG0423), LysS (COG1384), SepRS (COG2024)
